phaeogem Halopteris paniculata: mannitol cycle
Organism: Halopteris paniculata
4 reactions and 7 genes.

- NAD+ + D-mannitol => keto-D-fructose + NADH + H+ in the cytosol. D-Mannitol:NAD+ 2-oxidoreductase, encoded by (H_paniculata_contig12_1271_1) or (H_paniculata_contig13_1885_1).
- keto-D-fructose => β-D-fructofuranose in the cytosol. RXN-14515, no gene assigned.
- β-D-fructofuranose + ATP => H+ + β-D-fructofuranose 6-phosphate + ADP in the cytosol. ATP:D-fructose 6-phosphotransferase, encoded by (H_paniculata_contig713_15103_1) or (H_paniculata_contig4285_10958_1) or (H_paniculata_contig1015_124_1) or (H_paniculata_contig925_17038_1).
- D-mannitol 1-phosphate + NAD+ <=> H+ + β-D-fructofuranose 6-phosphate + NADH in the cytosol. D-Mannitol-1-phosphate:NAD+ 5-oxidoreductase, encoded by H_paniculata_contig288_7849_1.